Organism: Chenopodium quinoa
Source: MapMan bin assignment (MapMan store resource 546)

Genes assigned to this bin (5):
aur62040773-ra aur62033023-ra aur62032921-ra aur62020813-ra aur62033021-ra

MapMan bin: Protein homeostasis > ubiquitin-proteasome system > 26S proteasome > 19S regulatory particle > base subcomplex > regulatory component RPN2
Identifier: 19.2.5.2.1.8
Parent bin: Protein homeostasis > ubiquitin-proteasome system > 26S proteasome > 19S regulatory particle > base subcomplex
